Dravet syndrome
Organism: Sus scrofa. WikiPathways WP5200.
This pathway was inferred from Homo sapiens pathway WP5200.gpml (WP5200_r140209) with a 93.0% conversion rate.
Classified as: disease pathway; GABAergic interneuron; pyramidal neuron; neuron; Dravet syndrome

Dravet syndrome is a rare form of epilepsy. Between 70% and 80% of patients carry sodium channel α1 subunit gene (SCN1A) loss of function mutations. Truncating mutations (early stop codon) account for about 40% and have a significant correlation with an earlier age of seizures onset. The mutations lead to haploinsufficiency of the voltage-gated sodium channel α subunit NaV1.1 in the of GABAergic inhibitory interneurons in the brain. 
Mutations in other genes like KCNA1, CHD2, PCDH19 and STXBP1 can also lead to Dravet syndrome.

How the pathway is wired (the order is not curated; it follows the arrows of the diagram):
1. Na⁺ -> Na⁺ (inhibited by SCN8A)
2. Na⁺ -> Na⁺ (catalysed by SCN1A [sarcoplasmic reticulum])
3. Na⁺ stimulates KCNA2
4. (SCN3B, SCN2B, SCN1B, SCN4B) binds SCN1A [sarcoplasmic reticulum]
5. SCN1A [sarcoplasmic reticulum] => SCN1A [sarcoplasmic reticulum] (catalysed by AKT1 [sarcoplasmic reticulum])
6. SCN1B [sarcoplasmic reticulum] -| SCN3A [sarcoplasmic reticulum] (In absence of SCN1B, expression of SCN3A is found in interneurons in the hippocampus and dentate gyrus in mice while not present in wild type; PMID 15102918)
7. SCN1B [sarcoplasmic reticulum] stimulates SCN1A [sarcoplasmic reticulum] (PMID 15102918)
8. SCN4B [sarcoplasmic reticulum] stimulates SCN1A [sarcoplasmic reticulum]
9. SNTA1 [sarcoplasmic reticulum] -> SCN1A [sarcoplasmic reticulum] (PMID 9412493)
10. GABA [vesicle] -> GABA (catalysed by Syntaxin [vesicle])
11. depolarization action potential is linked to PRKCA
12. STXBP1 => STXBP1 (catalysed by PRKCA; PMID 17442248)
13. STXBP1 stimulates Syntaxin [vesicle]
14. PIK3CA stimulates PRR5L:MLST8:PRR5:MAPKAP1:RICTOR:MTOR complex (PMID 30425336)
15. PRR5L:MLST8:PRR5:MAPKAP1:RICTOR:MTOR complex stimulates AKT1 [sarcoplasmic reticulum] (PMID 30425336)
16. FGF13 binds SCN1A [sarcoplasmic reticulum] (PMID 21566136)
17. Ca²⁺ stimulates CALM1 (PMID 21726526)
18. Ca²⁺ is required for PCDH19
19. CALM1 stimulates CAMK2A (PMID 21726526)
20. CAMK2A -| SCN1A [sarcoplasmic reticulum] (PMID 21726526)
21. TNF stimulates SCN1A [sarcoplasmic reticulum] (PMID 26112872)
22. TNF stimulates NFKB1 (PMID 26112872, 15077147)
23. TNF stimulates MAPK11 (PMID 26112872)
24. NFKB1 stimulates SCN1A [sarcoplasmic reticulum] (PMID 26112872)
25. MAPK11 stimulates SCN1A [sarcoplasmic reticulum] (PMID 26112872)
26. CHD2 [nucleus] -> SCN1A [nucleus]
27. SCN1A [nucleus] drives transcription or translation of SCN1A [sarcoplasmic reticulum] (stimulated by TNF; PMID 31904125, 26112872)
28. K⁺ -> K⁺ (catalysed by KCNA2)
29. K⁺ -> K⁺
30. K⁺ -> K⁺ (catalysed by HCN1)

Members (29): PRR5L, PRKCA, SNTA1, MLST8, SCN8A, SCN2A, PRR5, KCNA2, SCN1A, FGF13, MAPKAP1, STXBP1, SCN3B, NFKB1, HCN1, CHD2, CAMK2A, PCDH19, RICTOR, SCN3A, PIK3CA, SCN2B, MTOR, TNF, AKT1, CALM1, MAPK11, SCN1B, SCN4B

Compounds: K⁺, Ca²⁺, GABA, Syntaxin, Na⁺

Diagram labels: Voltage-gated sodium channels, alpha subunits; Nav1.1 voltage-gated sodium channel; Exocytosis of neurotransmitters (GABA) in synaptic cleft; mTORC2; α subunit binds only two different β subunits, either a β1 or β3 and a β2 or β4.; repolarization after action potential; cell-cell adhesion and recognition; influences gene expression by chromatin modelling; Nucleus; GABAergic inhibitory interneuron; Excitatory pyramidal neuron
Notes on components:
- SNTA1: Guides the positioning of Nav1.1 on the membrane
References:
- Wierda KD et al. (2007) Interdependence of PKC-dependent and PKC-independent pathways for presynaptic plasticity. Neuron. PMID 17442248
- Wada T et al. (2004) Mitogen-activated protein kinases in apoptosis regulation. Oncogene. PMID 15077147
- Mei D et al. (2019) Dravet syndrome as part of the clinical and genetic spectrum of sodium channel epilepsies and encephalopathies. Epilepsia. PMID 31904125
- Gaudioso C et al. (2011) Calmodulin and calcium differentially regulate the neuronal Nav1.1 voltage-dependent sodium channel. Biochem Biophys Res Commun. PMID 21726526
- Chen C et al. (2004) Mice lacking sodium channel beta1 subunits display defects in neuronal excitability, sodium channel expression, and nodal architecture. J Neurosci. PMID 15102918
- Chen W et al. (2015) Tumor necrosis factor-α enhances voltage-gated Na⁺ currents in primary culture of mouse cortical neurons. J Neuroinflammation. PMID 26112872
- Wang C et al. (2011) Identification of novel interaction sites that determine specificity between fibroblast growth factor homologous factors and voltage-gated sodium channels. J Biol Chem. PMID 21566136
- Bouza AA et al. (2018) Voltage-Gated Sodium Channel β Subunits and Their Related Diseases. Handb Exp Pharmacol. PMID 28965169
- Gee SH et al. (1998) Interaction of muscle and brain sodium channels with multiple members of the syntrophin family of dystrophin-associated proteins. J Neurosci. PMID 9412493
- Mossmann D et al. (2018) mTOR signalling and cellular metabolism are mutual determinants in cancer. Nat Rev Cancer. PMID 30425336